Carnitine biosynthesis in Larus smithsonianus

Class: Amine and polyamine biosynthesis. Proteins placed by automatic annotation (unreviewed entries).

Member: trimethyllysine dioxygenase (EC 1.14.11.8). Genes: Tmlhe (LARSMI_R05462, A0A852GEU7)
  N(6),N(6),N(6)-trimethyl-L-lysine + 2-oxoglutarate + O2 = (3S)-3-hydroxy-N(6),N(6),N(6)-trimethyl-L-lysine + succinate + CO2 [RHEA:14181]
Member: gamma-butyrobetaine dioxygenase (EC 1.14.11.1). Genes: Bbox1 (LARSMI_R06435, A0A852FYK0)
  4-(trimethylamino)butanoate + 2-oxoglutarate + O2 = carnitine + succinate + CO2 [RHEA:24028]
